Protein lipoylation via endogenous pathway in Phaeodactylum tricornutum CCAP 1055/1

Class: Protein modification. Proteins placed by automatic annotation (unreviewed entries).

Other members. Genes: PHATRDRAFT_51454 (B7FQP2), PHATRDRAFT_51519 (B7FSI5)
